One subsystem of EMBL GEMs Leucobacter chironomi DSM 19883, a genome-scale metabolic model of Leucobacter chironomi DSM 19883: 6 reactions and 4 genes.
The model file names no subsystems; reactions are grouped by the subsystem or pathway that their identifiers have in BiGG, VMH, KEGG or MetaCyc, so a group may be only a fragment of its pathway.

1. 4 hydroxyphenylacetate 3 monooxygenase FADH2, EC 1.14.14.9
   FADH2 + O2 + 4-Hydroxyphenylacetate → FAD + H2O + 3-4-Dihydroxyphenylacetate  (cytosol)

2. 3 4 dihydroxyphenylacetate 2 3 dioxygenase, EC 1.13.11.15
   O2 + 3-4-Dihydroxyphenylacetate → H+ + 2-Hydroxy-5-carboxymethylmuconate-Semialdehyde  (cytosol)

3. 4 carboxy 2 hydroxymuconate 6 semialdehyde dehydrogenase, EC 1.2.1.60
   H2O + NAD+ + 2-Hydroxy-5-carboxymethylmuconate-Semialdehyde → 2 H+ + NADH + 5-Carboxymethyl-2-hydroxymuconate  (cytosol)
   Genes: WP_024355416.1

4. 5 carboxy 2 oxohept 3 enedioate decarboxylation
   H+ + 5-Carboxy-2-oxohept-3-enedioate → CO2 + 2-Hydroxyhepta-2-4-dienedioate  (cytosol)
   Genes: WP_024357536.1

5. 2hh24dd hydratase
   H2O + 2-Hydroxyhepta-2-4-dienedioate → 4-Hydroxy-2-ketopimelate  (cytosol)
   Genes: WP_024355412.1

6. 4h2kpi Lyase, EC 4.1.2.52
   4-Hydroxy-2-ketopimelate → Pyruvate + Succinic semialdehyde  (cytosol)
   Genes: WP_024355413.1

Genes: WP_024355412.1, WP_024355413.1, WP_024355416.1, WP_024357536.1

Subsystem: 4 hydroxyphenylacetate catabolism